DUMP biosynthesis in Aerolutibacter ruishenii

Class: Pyrimidine metabolism. Proteins placed by automatic annotation (unreviewed entries).

Sub-pathway: dUMP from dCTP (dUTP route)
Step 1 of 2: dCTP deaminase (EC 3.5.4.13). Genes: dcd (IP93_00896, A0A562LY41)
  dCTP + H2O + H(+) = dUTP + NH4(+) [RHEA:22680]
Step 2 of 2: dUTP diphosphatase (EC 3.6.1.23). Genes: dut (IP93_00797, A0A562M106)
  dUTP + H2O = dUMP + diphosphate + H(+) [RHEA:10248]
